D-xylose degradation in Bipolaris maydis ATCC 48331

Class: Carbohydrate metabolism. Proteins placed by automatic annotation (unreviewed entries).

Other members. Genes: COCC4DRAFT_196698 (N4WYT5)
